Isopentenyl diphosphate biosynthesis via DXP pathway in Kushneria konosiri

Class: Isoprenoid biosynthesis. Proteins placed by automatic annotation (unreviewed entries).

Sub-pathway: isopentenyl diphosphate from 1-deoxy-D-xylulose 5-phosphate
Step 1 of 6: 1-deoxy-D-xylulose-5-phosphate reductoisomerase (EC 1.1.1.267). Genes: dxr (B9G99_02695, A0A2Z2H579)
  2-C-methyl-D-erythritol 4-phosphate + NADP(+) = 1-deoxy-D-xylulose 5-phosphate + NADPH + H(+) [RHEA:13717]
Step 2 of 6: 2-C-methyl-D-erythritol 4-phosphate cytidylyltransferase (EC 2.7.7.60). Genes: ispD (B9G99_01805, A0A2Z2H3M7)
  2-C-methyl-D-erythritol 4-phosphate + CTP + H(+) = 4-CDP-2-C-methyl-D-erythritol + diphosphate [RHEA:13429]
Step 3 of 6: 4-(cytidine 5'-diphospho)-2-C-methyl-D-erythritol kinase (EC 2.7.1.148). Genes: ispE (B9G99_16550, A0A2Z2HA55)
  4-CDP-2-C-methyl-D-erythritol + ATP = 4-CDP-2-C-methyl-D-erythritol 2-phosphate + ADP + H(+) [RHEA:18437]
Step 4 of 6: 2-C-methyl-D-erythritol 2,4-cyclodiphosphate synthase (EC 4.6.1.12). Genes: ispF (B9G99_01800, A0A2Z2HGC3)
  4-CDP-2-C-methyl-D-erythritol 2-phosphate = 2-C-methyl-D-erythritol 2,4-cyclic diphosphate + CMP [RHEA:23864]
Step 5 of 6: (E)-4-hydroxy-3-methylbut-2-enyl-diphosphate synthase (flavodoxin) (EC 1.17.7.3). Genes: ispG (B9G99_09970, A0A2Z2H776)
  (2E)-4-hydroxy-3-methylbut-2-enyl diphosphate + oxidized [flavodoxin] + H2O + 2 H(+) = 2-C-methyl-D-erythritol 2,4-cyclic diphosphate + reduced [flavodoxin] [RHEA:43604]
Step 6 of 6: 4-hydroxy-3-methylbut-2-enyl diphosphate reductase (EC 1.17.7.4). Genes: ispH (B9G99_09585, A0A2Z2H6Q4)
  isopentenyl diphosphate + 2 oxidized [2Fe-2S]-[ferredoxin] + H2O = (2E)-4-hydroxy-3-methylbut-2-enyl diphosphate + 2 reduced [2Fe-2S]-[ferredoxin] + 2 H(+) [RHEA:24488]
  dimethylallyl diphosphate + 2 oxidized [2Fe-2S]-[ferredoxin] + H2O = (2E)-4-hydroxy-3-methylbut-2-enyl diphosphate + 2 reduced [2Fe-2S]-[ferredoxin] + 2 H(+) [RHEA:24825]
